# Phosphonate and phosphinate metabolism - Aquisphaera giovannonii
KEGG pathway agv00440
Organism: Aquisphaera giovannonii (Prokaryotes > Bacteria > Planctomycetota > Aquisphaera)
Projected from a reference pathway through KEGG orthologs, so not all of it need apply to this organism.
Class: Metabolism > Metabolism of other amino acids

## Reactions
* Phosphonoacetaldehyde => Acetaldehyde. Phosphonoacetaldehyde + H2O <=> Acetaldehyde + Orthophosphate (R00747, EC 3.11.1.1). Catalysed by phosphonoacetaldehyde hydrolase: phnX (OJF2_20220).
* alpha-D-Ribose 1,2-cyclic phosphate 5-phosphate => D-Ribose 1,5-bisphosphate. alpha-D-Ribose 1,2-cyclic phosphate 5-phosphate + H2O <=> D-Ribose 1,5-bisphosphate (R10205, EC 3.1.4.55). Catalysed by phosphoribosyl 1,2-cyclic phosphate phosphodiesterase: phnP (OJF2_11950).
* 2-Aminoethylphosphonate => Phosphonoacetaldehyde. 2-Aminoethylphosphonate + Pyruvate <=> Phosphonoacetaldehyde + L-Alanine (R04152, EC 2.6.1.37). Catalysed by 2-aminoethylphosphonate-pyruvate transaminase: phnW (OJF2_38600).
* N-Monomethyl-2-aminoethylphosphonate => Phosphonoacetaldehyde. N-Monomethyl-2-aminoethylphosphonate + Oxygen + H2O <=> Phosphonoacetaldehyde + Methylamine + Hydrogen peroxide (R13384, EC 1.5.3.27). Catalysed by 2-(methylaminoethyl)phosphonate oxidase: OJF2_20230.
* 2-Aminoethylphosphonate => Phosphonoacetaldehyde. 2-Aminoethylphosphonate + Oxygen + H2O <=> Phosphonoacetaldehyde + Ammonia + Hydrogen peroxide (R13389, EC 1.5.3.27). Catalysed by 2-(methylaminoethyl)phosphonate oxidase: OJF2_20230.
